Organism: Panicum virgatum
Source: PlantRegMap (part 9 of 15)

Genes with the motif in their promoter, continued:
Pavir.1KG215200, Pavir.4NG126700, Pavir.2NG286600, Pavir.5KG530200, Pavir.2KG519000, Pavir.9KG244600, Pavir.3NG048300, Pavir.4NG207200, Pavir.8KG293500, Pavir.5NG210500, Pavir.2NG494200, Pavir.9NG424700, Pavir.J189600, Pavir.8KG154100, Pavir.2KG046200, Pavir.6KG338700, Pavir.1KG344800, Pavir.6NG327300, Pavir.3KG036000, Pavir.J433500, Pavir.2KG566400, Pavir.1NG442900, Pavir.8NG249400, Pavir.9NG424300, Pavir.3KG094700,
Pavir.5KG722400, Pavir.J424400, Pavir.7KG206100, Pavir.3KG136700, Pavir.2KG351800, Pavir.2KG505300, Pavir.9KG281300, Pavir.8KG240900, Pavir.2NG073500, Pavir.4KG105600, Pavir.5KG004100, Pavir.2KG559000, Pavir.5KG095300, Pavir.3KG375500, Pavir.2KG146600, Pavir.2NG126700, Pavir.5KG460100, Pavir.6NG104800, Pavir.2KG310800, Pavir.2NG635700, Pavir.5KG655600, Pavir.8KG062000, Pavir.9NG446200, Pavir.6KG156200, Pavir.2KG502100,
Pavir.5KG678000, Pavir.9NG418500, Pavir.9NG052100, Pavir.5NG454400, Pavir.5KG302400, Pavir.2KG192400, Pavir.3NG163400, Pavir.2KG349000, Pavir.9NG027100, Pavir.9NG302500, Pavir.2KG310500, Pavir.4NG305200, Pavir.9NG479400, Pavir.9NG251100, Pavir.7NG098500, Pavir.J424500, Pavir.5KG468000, Pavir.5KG565300, Pavir.1NG219200, Pavir.9NG358200, Pavir.J789900, Pavir.7NG447700, Pavir.8NG012600, Pavir.1NG288000, Pavir.7KG078600,
Pavir.J313700, Pavir.7KG354100, Pavir.5KG424500, Pavir.2NG399700, Pavir.5KG600300, Pavir.2NG616200, Pavir.7NG333200, Pavir.5NG054300, Pavir.7NG061800, Pavir.J352000, Pavir.1KG309400, Pavir.9KG534800, Pavir.9NG550500, Pavir.8NG105900, Pavir.7KG108700, Pavir.9KG398200, Pavir.8KG302800, Pavir.6NG219800, Pavir.6KG323600, Pavir.5KG203800, Pavir.3NG124600, Pavir.J627200, Pavir.7NG227200, Pavir.J038000, Pavir.2NG557700,
Pavir.4NG117200, Pavir.8KG305400, Pavir.3KG302400, Pavir.1KG081100, Pavir.8NG109700, Pavir.5NG143500, Pavir.J604100, Pavir.9KG508000, Pavir.1KG479800, Pavir.2NG588800, Pavir.1KG037300, Pavir.1KG407600, Pavir.7NG418600, Pavir.1NG493300, Pavir.5NG002000, Pavir.2NG093700, Pavir.7NG265900, Pavir.1KG475200, Pavir.5KG670700, Pavir.9NG464400, Pavir.6KG047700, Pavir.1NG490000, Pavir.6NG262200, Pavir.2NG356700, Pavir.2KG082700,
Pavir.6KG220400, Pavir.5NG572300, Pavir.1NG292600, Pavir.5NG003600, Pavir.7NG008800, Pavir.J262100, Pavir.1NG045200, Pavir.1KG415300, Pavir.9KG367600, Pavir.3KG507400, Pavir.1NG495200, Pavir.2KG559300, Pavir.2KG389600, Pavir.J477200, Pavir.6KG096300, Pavir.4NG293000, Pavir.J434100, Pavir.6KG139000, Pavir.2KG548100, Pavir.J558200, Pavir.9NG119500, Pavir.3KG258000, Pavir.8NG289700, Pavir.1KG088600, Pavir.6KG110000,
Pavir.1NG411500, Pavir.6KG411800, Pavir.5KG581700, Pavir.2KG097100, Pavir.2KG472200, Pavir.7NG157400, Pavir.5KG182800, Pavir.J682600, Pavir.1NG240100, Pavir.7KG091100, Pavir.5KG500500, Pavir.4KG284600, Pavir.7KG212700, Pavir.6KG149800, Pavir.4NG245500, Pavir.1NG088200, Pavir.3KG253700, Pavir.2NG292700, Pavir.6NG236000, Pavir.J585000, Pavir.9NG015400, Pavir.5KG041900, Pavir.6NG201100, Pavir.5KG688300, Pavir.9KG281800,
Pavir.2KG594000, Pavir.9NG804600, Pavir.5KG329300, Pavir.5KG065500, Pavir.5NG115100, Pavir.8NG339700, Pavir.6KG271800, Pavir.3NG188900, Pavir.1NG043100, Pavir.7NG227300, Pavir.9NG523000, Pavir.7NG328000, Pavir.6KG410500, Pavir.5KG666600, Pavir.5KG670000, Pavir.4KG279600, Pavir.9KG206100, Pavir.4KG280900, Pavir.4KG093100, Pavir.9NG516800, Pavir.5NG056000, Pavir.1NG394000, Pavir.7NG278000, Pavir.4KG084600, Pavir.5KG486300,
Pavir.1NG116300, Pavir.2NG052300, Pavir.5NG170500, Pavir.5KG316200, Pavir.9KG242700, Pavir.9NG127000, Pavir.3NG039900, Pavir.4KG063100, Pavir.4NG256000, Pavir.6KG379400, Pavir.9KG558800, Pavir.1KG206200, Pavir.1NG140800, Pavir.2NG011200, Pavir.2KG238000, Pavir.1KG010700, Pavir.9KG590400, Pavir.1NG549500, Pavir.9NG222400, Pavir.J519400, Pavir.J392000, Pavir.4KG178200, Pavir.7NG409500, Pavir.6NG024100, Pavir.6KG409900,
Pavir.7NG383900, Pavir.6KG078200, Pavir.3KG078300, Pavir.2KG051700, Pavir.3KG212200, Pavir.9NG297500, Pavir.1KG230200, Pavir.7KG074200, Pavir.5NG114500, Pavir.8KG031900, Pavir.5NG388400, Pavir.7NG079500, Pavir.7KG408200, Pavir.7KG077700, Pavir.8NG172900, Pavir.5KG173400, Pavir.9NG772700, Pavir.9NG119900, Pavir.1NG386700, Pavir.4KG101200, Pavir.9KG194700, Pavir.1KG229400, Pavir.5KG326000, Pavir.1KG193000, Pavir.2NG264300,
Pavir.5NG479300, Pavir.3KG235000, Pavir.3KG146300, Pavir.5NG032100, Pavir.9NG714000, Pavir.1KG333800, Pavir.1NG502300, Pavir.3KG115800, Pavir.7NG384600, Pavir.4KG247200, Pavir.5KG653800, Pavir.7NG413000, Pavir.5NG053900, Pavir.6NG326800, Pavir.J317100, Pavir.5KG505700, Pavir.5KG168800, Pavir.9KG141500, Pavir.9NG539600, Pavir.9NG170800, Pavir.4KG026500, Pavir.6NG025300, Pavir.8KG015000, Pavir.7KG323200, Pavir.2KG298200,
Pavir.1NG114700, Pavir.5NG375500, Pavir.5KG297300, Pavir.6NG352000, Pavir.6KG306100, Pavir.5NG183900, Pavir.9KG002400, Pavir.9KG587900, Pavir.J735700, Pavir.8NG147100, Pavir.2KG213800, Pavir.9NG734600, Pavir.5KG344800, Pavir.1NG175700, Pavir.5NG062600, Pavir.2KG248800, Pavir.5KG504600, Pavir.5NG408600, Pavir.5KG706900, Pavir.5NG063400, Pavir.9KG442100, Pavir.1NG292100, Pavir.2NG225700, Pavir.7KG045300, Pavir.9NG140100,
Pavir.3KG301400, Pavir.2NG387400, Pavir.6KG173900, Pavir.2NG002500, Pavir.4NG228400, Pavir.2NG051500, Pavir.J084200, Pavir.5KG168000, Pavir.8NG338300, Pavir.2NG643100, Pavir.3KG445300, Pavir.6KG173700, Pavir.1NG222900, Pavir.5NG477400, Pavir.1KG070700, Pavir.J240500, Pavir.1KG522400, Pavir.6KG375600, Pavir.8NG085300, Pavir.5NG452600, Pavir.6NG342500, Pavir.J504100, Pavir.1KG185000, Pavir.5NG086300, Pavir.2KG140200,
Pavir.9NG120500, Pavir.5NG516500, Pavir.5KG693200, Pavir.7NG124600, Pavir.J247500, Pavir.5KG735900, Pavir.8NG323600, Pavir.8KG132000, Pavir.6NG305700, Pavir.3KG449100, Pavir.9KG534200, Pavir.5KG674700, Pavir.8KG028200, Pavir.2NG403400, Pavir.9NG254900, Pavir.1KG167300, Pavir.J504600, Pavir.9KG575300, Pavir.2KG142600, Pavir.8NG162100, Pavir.7NG030300, Pavir.6KG013200, Pavir.3KG296300, Pavir.1KG500100, Pavir.9NG822700,
Pavir.5KG494500, Pavir.9NG171700, Pavir.6KG319800, Pavir.1KG000800, Pavir.2KG531600, Pavir.7KG024400, Pavir.9NG355500, Pavir.6NG137200, Pavir.7KG018200, Pavir.5NG544600, Pavir.9KG580300, Pavir.2NG268000, Pavir.8NG342000, Pavir.9NG534000, Pavir.4NG043000, Pavir.6KG242500, Pavir.1KG418400, Pavir.5NG384400, Pavir.2NG004400, Pavir.1KG541400, Pavir.4NG139400, Pavir.2KG393700, Pavir.9NG510700, Pavir.9NG185500, Pavir.2NG468100,
Pavir.8KG179300, Pavir.2KG590000, Pavir.2NG529800, Pavir.9KG622000, Pavir.6NG250700, Pavir.2KG005600, Pavir.9NG335100, Pavir.6KG404300, Pavir.5NG288400, Pavir.9NG432200, Pavir.1KG435000, Pavir.2NG221700, Pavir.6NG205100, Pavir.5KG545900, Pavir.7KG265000, Pavir.3KG170400, Pavir.9NG235700, Pavir.6KG338300, Pavir.9NG132700, Pavir.5NG427100, Pavir.3KG355400, Pavir.5KG510000, Pavir.7NG217200, Pavir.3NG051500, Pavir.6NG066300,
Pavir.7NG375600, Pavir.2KG228900, Pavir.J759300, Pavir.2NG381400, Pavir.9NG310500, Pavir.5NG026900, Pavir.9KG230500, Pavir.6NG177800, Pavir.7NG258400, Pavir.7KG172700, Pavir.J243500, Pavir.2NG611200, Pavir.J154400, Pavir.7NG361800, Pavir.5KG197300, Pavir.6NG109200, Pavir.3KG200000, Pavir.1NG054700, Pavir.4KG357400, Pavir.9KG447000, Pavir.2KG174300, Pavir.5NG035200, Pavir.1NG034800, Pavir.1NG269400, Pavir.J112100,
Pavir.8KG300200, Pavir.9NG261500, Pavir.3KG289000, Pavir.6NG090000, Pavir.8KG199800, Pavir.1KG121300, Pavir.2NG175700, Pavir.2KG155600, Pavir.3NG141500, Pavir.9NG225800, Pavir.2KG462400, Pavir.2NG033400, Pavir.1NG047600, Pavir.1KG238000, Pavir.5NG609900, Pavir.3KG513900, Pavir.4NG110100, Pavir.J491200, Pavir.2KG405900, Pavir.9NG229600, Pavir.8KG099500, Pavir.2KG127000, Pavir.2NG193200, Pavir.1KG034400, Pavir.5NG534600,
Pavir.2NG076400, Pavir.9KG158000, Pavir.1KG451500, Pavir.5KG412300, Pavir.2NG019300, Pavir.1KG438800, Pavir.J472300, Pavir.9NG471200, Pavir.7NG441000, Pavir.6KG358900, Pavir.6NG130800, Pavir.8KG395600, Pavir.3NG214000, Pavir.1NG268600, Pavir.2NG479600, Pavir.J344900, Pavir.1NG206300, Pavir.J352200, Pavir.3KG214900, Pavir.9NG159900, Pavir.5KG433100, Pavir.3KG077000, Pavir.5KG010200, Pavir.J265300, Pavir.7KG092600,
Pavir.3KG483100, Pavir.J341900, Pavir.9NG206400, Pavir.J159200, Pavir.5KG591200, Pavir.5NG314700, Pavir.4KG387000, Pavir.2KG488100, Pavir.7NG362600, Pavir.6NG015500, Pavir.2NG370900, Pavir.5KG272400, Pavir.9NG303000, Pavir.3KG308600, Pavir.3KG071200, Pavir.6KG146600, Pavir.9KG237800, Pavir.J485200, Pavir.9KG565600, Pavir.1NG006700, Pavir.3NG113900, Pavir.1NG555900, Pavir.9KG627800, Pavir.2KG383500, Pavir.6NG001600,
Pavir.2NG592700, Pavir.1NG179100, Pavir.2KG126200, Pavir.5NG024700, Pavir.4KG253500, Pavir.7KG026500, Pavir.J101300, Pavir.8KG283900, Pavir.7KG155800, Pavir.8KG353100, Pavir.5NG171300, Pavir.1NG114400, Pavir.5NG596400, Pavir.1KG460200, Pavir.5KG040200, Pavir.3KG324000, Pavir.9KG379700, Pavir.5NG286800, Pavir.9KG621600, Pavir.7NG351000, Pavir.5KG135600, Pavir.6NG111000, Pavir.2KG366700, Pavir.2NG158500, Pavir.2NG005100,
Pavir.6NG061600, Pavir.1KG233500, Pavir.6NG061900, Pavir.3NG130700, Pavir.9NG220300, Pavir.9NG377700, Pavir.J276500, Pavir.4NG065500, Pavir.2NG211600, Pavir.4NG320800, Pavir.9KG148400, Pavir.1NG007900, Pavir.3NG020500, Pavir.J403700, Pavir.4NG157900, Pavir.6NG267900, Pavir.7NG069100, Pavir.3KG212000, Pavir.2NG374400, Pavir.5KG182000, Pavir.8KG005700, Pavir.9NG853500, Pavir.J742900, Pavir.1KG009400, Pavir.1NG156800,
Pavir.2KG575100, Pavir.9NG598300, Pavir.9KG128900, Pavir.8NG245400, Pavir.1NG460300, Pavir.5NG373600, Pavir.7NG019500, Pavir.5KG287600, Pavir.9KG361200, Pavir.7NG332100, Pavir.9KG190700, Pavir.9KG449700, Pavir.3KG038900, Pavir.1NG131600, Pavir.2NG142600, Pavir.7KG307800, Pavir.6NG034800, Pavir.1KG408200, Pavir.3NG148600, Pavir.5NG424900, Pavir.J729900, Pavir.J786300, Pavir.1KG456700, Pavir.3KG015600, Pavir.9KG488800,
Pavir.4KG391000, Pavir.J774300, Pavir.5KG029200, Pavir.3NG293400, Pavir.9NG699200, Pavir.9KG040900, Pavir.5NG289500, Pavir.8KG082600, Pavir.2KG445100, Pavir.4KG083200, Pavir.5KG051300, Pavir.3KG107600, Pavir.1NG396900, Pavir.9KG059600, Pavir.8KG146200, Pavir.2KG109900, Pavir.7KG274400, Pavir.2KG336500, Pavir.9NG141700, Pavir.J250500, Pavir.4NG207000, Pavir.9NG140700, Pavir.3KG577000, Pavir.3NG038100, Pavir.8NG108300,
Pavir.3NG167400, Pavir.7NG126200, Pavir.9NG570300, Pavir.2NG136700, Pavir.6KG368400, Pavir.9NG527200, Pavir.1NG408800, Pavir.5KG249300, Pavir.8KG386900, Pavir.7NG097000, Pavir.J493800, Pavir.7KG317400, Pavir.1NG384600, Pavir.4NG137400, Pavir.8NG066900, Pavir.8KG218800, Pavir.1KG310100, Pavir.4NG330600, Pavir.3NG051700, Pavir.1NG102300, Pavir.6KG025400, Pavir.9KG495900, Pavir.2KG480900, Pavir.5KG013000, Pavir.7NG432800,
Pavir.8NG207100, Pavir.3NG319100, Pavir.7NG335000, Pavir.1NG276500, Pavir.4KG206800, Pavir.4KG321400, Pavir.8NG267300, Pavir.6NG185900, Pavir.4KG382100, Pavir.5NG095400, Pavir.2KG395200, Pavir.5KG507700, Pavir.2NG077800, Pavir.5KG215300, Pavir.1KG387200, Pavir.2KG523900, Pavir.6NG232700, Pavir.5KG669200, Pavir.5KG515000, Pavir.9NG051300, Pavir.1KG092900, Pavir.4NG041400, Pavir.2KG297200, Pavir.2NG275500, Pavir.6NG156400,
Pavir.6KG212700, Pavir.7KG202600, Pavir.2NG209000, Pavir.3KG463900, Pavir.5NG502100, Pavir.1NG016800, Pavir.5KG129700, Pavir.7NG213700, Pavir.5NG608800, Pavir.7KG397300, Pavir.3KG558700, Pavir.2NG518500, Pavir.6KG249400, Pavir.9NG518400, Pavir.9KG545000, Pavir.8KG064800, Pavir.2KG094300, Pavir.5KG006700, Pavir.7KG157400, Pavir.7KG123900, Pavir.1KG056700, Pavir.7KG133800, Pavir.9KG533200, Pavir.3NG233100, Pavir.1NG471100,
Pavir.7KG365200, Pavir.9NG711500, Pavir.5NG591000, Pavir.1KG315800, Pavir.1KG165800, Pavir.J469100, Pavir.9KG063500, Pavir.6KG398600, Pavir.J728100, Pavir.9KG456500, Pavir.3KG452100, Pavir.4NG043500, Pavir.5KG144800, Pavir.2KG489100, Pavir.5KG476100, Pavir.5KG015900, Pavir.2KG584200, Pavir.5NG396800, Pavir.6NG294500, Pavir.3NG312800, Pavir.4NG267000, Pavir.9KG017200, Pavir.9NG358300, Pavir.7KG103000, Pavir.5NG079900,
Pavir.J181100, Pavir.5KG743500, Pavir.9NG575300, Pavir.6KG250700, Pavir.4NG043700, Pavir.5NG461900, Pavir.6KG133900, Pavir.6NG108800, Pavir.2KG138800, Pavir.2NG352400, Pavir.4KG172100, Pavir.4KG383700, Pavir.4NG090400, Pavir.1KG360200, Pavir.3KG564200, Pavir.J755800, Pavir.2NG627700, Pavir.1NG414400, Pavir.1KG333700, Pavir.2NG562000, Pavir.5NG293800, Pavir.1KG486200, Pavir.5NG176300, Pavir.4KG254700, Pavir.J447100,
Pavir.8KG074500, Pavir.1NG234400, Pavir.J142100, Pavir.9KG393300, Pavir.9NG833500, Pavir.2NG200900, Pavir.5KG204700, Pavir.4KG265400, Pavir.J581200, Pavir.J684200, Pavir.5KG059500, Pavir.4KG334800, Pavir.3KG230700, Pavir.1KG341800, Pavir.5KG107800, Pavir.2NG055200, Pavir.9KG442400, Pavir.8NG016600, Pavir.9NG340100, Pavir.8KG277800, Pavir.1NG448100, Pavir.5KG056100, Pavir.2NG494600, Pavir.6KG232300, Pavir.8KG373000,
Pavir.4NG241800, Pavir.9NG320500, Pavir.3KG431100, Pavir.7NG035700, Pavir.9KG418900, Pavir.9NG835000, Pavir.1KG506400, Pavir.6KG383200, Pavir.2NG078700, Pavir.5NG081800, Pavir.6KG347600, Pavir.7KG068600, Pavir.9NG707800, Pavir.8KG303200, Pavir.3KG556600, Pavir.3KG195300, Pavir.5KG714400, Pavir.3KG171500, Pavir.J098400, Pavir.9NG471500, Pavir.4KG161100, Pavir.9NG215100, Pavir.J503500, Pavir.9NG574200, Pavir.9KG647500,
Pavir.9NG792700, Pavir.1NG511800, Pavir.2NG624900, Pavir.4KG269200, Pavir.9NG736400, Pavir.8NG103400, Pavir.7NG021600, Pavir.5KG643700, Pavir.5NG301000, Pavir.1NG273300, Pavir.5KG038900, Pavir.J607200, Pavir.7KG124300, Pavir.7NG086400, Pavir.2NG443800, Pavir.2NG523300, Pavir.8NG264000, Pavir.9NG397200, Pavir.1KG005100, Pavir.4KG020800, Pavir.2KG208000, Pavir.9NG386200, Pavir.J149200, Pavir.5NG618300, Pavir.6KG162900,
Pavir.J179700, Pavir.3NG015300, Pavir.8NG320200, Pavir.5KG368500, Pavir.6NG204900, Pavir.5NG421000, Pavir.3NG270500, Pavir.8KG355500, Pavir.J696700, Pavir.7KG296700, Pavir.J603400, Pavir.3KG160100, Pavir.3KG561200, Pavir.2NG543400, Pavir.9KG480700, Pavir.2NG319400, Pavir.9KG134100, Pavir.9NG098300, Pavir.6KG125000, Pavir.9KG544800, Pavir.6KG185000, Pavir.1NG546400, Pavir.7NG045400, Pavir.7NG042200, Pavir.6KG376900,
Pavir.3NG222900, Pavir.1NG516600, Pavir.2NG340600, Pavir.3NG216600, Pavir.1NG465200, Pavir.3KG478400, Pavir.9KG592500, Pavir.3KG116500, Pavir.2KG054400, Pavir.9NG251700, Pavir.3KG405900, Pavir.4NG271100, Pavir.3KG419300, Pavir.3KG363400, Pavir.2NG613300, Pavir.1KG119500, Pavir.4KG299700, Pavir.6NG164100, Pavir.9NG775600, Pavir.6NG202900, Pavir.1NG298900, Pavir.7NG353500, Pavir.9NG264900, Pavir.8KG025700, Pavir.7KG348000,
Pavir.5NG022300, Pavir.2NG444800, Pavir.1KG283500, Pavir.6NG078400, Pavir.9NG085900, Pavir.3KG339900, Pavir.5NG456400, Pavir.8NG311200, Pavir.9NG703900, Pavir.9NG725700, Pavir.6KG298900, Pavir.9KG047900, Pavir.7NG214700, Pavir.4NG034100, Pavir.9NG502000, Pavir.1KG498700, Pavir.7NG221300, Pavir.3NG164300, Pavir.3NG144100, Pavir.9NG575200, Pavir.J094900, Pavir.9NG603300, Pavir.6KG326600, Pavir.9NG439900, Pavir.8KG082400,
Pavir.8KG324300, Pavir.J565600, Pavir.9KG369500, Pavir.4KG308300, Pavir.2KG116300, Pavir.2KG591900, Pavir.3KG117900, Pavir.J635300, Pavir.7NG297400, Pavir.J225200, Pavir.6NG038200, Pavir.2NG516500, Pavir.3KG423300, Pavir.6KG277700, Pavir.5NG028500, Pavir.1KG286200, Pavir.9NG293400, Pavir.9KG405900, Pavir.4KG274900, Pavir.1NG559900, Pavir.6NG084600, Pavir.8NG113700, Pavir.J071900, Pavir.7KG049900, Pavir.6NG147100,
Pavir.2NG122300, Pavir.5NG027600, Pavir.2NG059800, Pavir.4KG274200, Pavir.1NG524900, Pavir.6NG109400, Pavir.1KG256200, Pavir.5NG571600, Pavir.4KG345600, Pavir.1NG050900, Pavir.7KG327500, Pavir.6NG175200, Pavir.5NG451200, Pavir.5KG661000, Pavir.8KG111600, Pavir.J265800, Pavir.5NG140400, Pavir.4KG248300, Pavir.9KG223700, Pavir.5KG111700, Pavir.5NG507000, Pavir.9KG193100, Pavir.8NG073400, Pavir.J600500, Pavir.4KG263600,
Pavir.8KG190700, Pavir.6NG124900, Pavir.2NG271500, Pavir.9NG516300, Pavir.6KG300000, Pavir.6NG128400, Pavir.1NG369300, Pavir.4KG066400, Pavir.5KG280500, Pavir.8NG126200, Pavir.7KG289800, Pavir.9KG127600, Pavir.4NG186200, Pavir.5KG448800, Pavir.9NG698200, Pavir.6KG090400, Pavir.9KG364500, Pavir.J567600, Pavir.9KG199400, Pavir.6NG241600, Pavir.2NG458700, Pavir.7NG021000, Pavir.8KG120500, Pavir.6NG028700, Pavir.3KG175800,
Pavir.J595800, Pavir.5KG524800, Pavir.8NG196000, Pavir.6NG300800, Pavir.1NG221700, Pavir.5KG011400, Pavir.9NG834800, Pavir.J736800, Pavir.9KG380500, Pavir.5KG281400, Pavir.9KG582200, Pavir.9KG196600, Pavir.9NG343000, Pavir.9KG507900, Pavir.7KG305300, Pavir.2KG469800, Pavir.2NG171200, Pavir.9KG132300, Pavir.9NG709400, Pavir.9KG409700, Pavir.5KG652000, Pavir.9NG483200, Pavir.J622800, Pavir.5NG550100, Pavir.9NG500700,
Pavir.3KG052100, Pavir.6KG159300, Pavir.J111300, Pavir.9NG295900, Pavir.6NG223200, Pavir.3NG310500, Pavir.J654400, Pavir.5NG517300, Pavir.9NG701200, Pavir.1KG139600, Pavir.5KG005100, Pavir.9KG093400, Pavir.3KG548900, Pavir.5KG231000, Pavir.4KG224000, Pavir.4KG025500, Pavir.9KG347900, Pavir.5NG222500, Pavir.J086100, Pavir.4NG313800, Pavir.2KG443400, Pavir.2NG255600, Pavir.1NG136000, Pavir.9NG628200, Pavir.5KG742500,
Pavir.9KG270700, Pavir.8NG104100, Pavir.1NG030900, Pavir.5NG525700, Pavir.8NG058600, Pavir.7NG362900, Pavir.9KG375200, Pavir.2KG559800, Pavir.6KG352600, Pavir.8NG258500, Pavir.4NG235400, Pavir.1NG455000, Pavir.2KG147600, Pavir.9NG384300, Pavir.2NG108100, Pavir.9NG585600, Pavir.5KG453700, Pavir.5NG283100, Pavir.6NG252500, Pavir.5KG253500, Pavir.9KG503500, Pavir.8KG363400, Pavir.9NG362700, Pavir.6NG339900, Pavir.2NG012100,
Pavir.9NG846000, Pavir.7KG393900, Pavir.9NG185100, Pavir.2KG532100, Pavir.J262800, Pavir.2KG155700, Pavir.1NG340300, Pavir.1NG087100, Pavir.1KG516500, Pavir.4KG402400, Pavir.2KG293400, Pavir.3KG493600, Pavir.1KG148900, Pavir.5KG043900, Pavir.6KG207800, Pavir.2KG504200, Pavir.9NG096400, Pavir.8NG245300, Pavir.4NG236800, Pavir.1KG532900, Pavir.7NG295800, Pavir.9NG804700, Pavir.6NG036600, Pavir.2NG422600, Pavir.2KG102600,
Pavir.J527400, Pavir.6KG335600, Pavir.8KG320200, Pavir.4KG153400, Pavir.5NG055100, Pavir.J017900, Pavir.8KG204600, Pavir.8NG148100, Pavir.5KG633300, Pavir.4NG077900, Pavir.9NG707200, Pavir.5NG172400, Pavir.7KG203500, Pavir.6KG228600, Pavir.5KG150800, Pavir.4NG121900, Pavir.3NG043200, Pavir.5NG147400, Pavir.J215700, Pavir.J369200, Pavir.2NG093600, Pavir.4KG079200, Pavir.1KG028900, Pavir.1KG398000, Pavir.3NG114700,
Pavir.4NG122400, Pavir.2NG575100, Pavir.9NG064600, Pavir.5KG601500, Pavir.6NG030900, Pavir.5NG407500, Pavir.J661300, Pavir.6KG035900, Pavir.8NG019700, Pavir.2NG201700, Pavir.7KG166800, Pavir.4NG093400, Pavir.7KG133300, Pavir.4NG250700, Pavir.9KG427500, Pavir.8NG040700, Pavir.5NG413700, Pavir.2NG249500, Pavir.2KG246500, Pavir.J207600, Pavir.2KG066400, Pavir.2NG442000, Pavir.1NG266800, Pavir.1NG453900, Pavir.9KG185700,
Pavir.9NG340700, Pavir.1NG089300, Pavir.1NG074000, Pavir.J696500, Pavir.7NG282100, Pavir.5NG451400, Pavir.1NG506700, Pavir.5KG777500, Pavir.3KG253200, Pavir.7KG046300, Pavir.2NG512300, Pavir.J401700, Pavir.9KG281200, Pavir.8NG048400, Pavir.7NG238100, Pavir.J068500, Pavir.2NG354400, Pavir.3KG289200, Pavir.1NG140700, Pavir.7NG061000, Pavir.7NG266200, Pavir.1NG184300, Pavir.8NG269500, Pavir.5NG359700, Pavir.9NG042600,
Pavir.1NG210700, Pavir.9NG532300, Pavir.4KG205600, Pavir.2NG463000, Pavir.5NG426500, Pavir.2NG426800, Pavir.7KG269500, Pavir.9NG239900, Pavir.5KG426900, Pavir.3NG242600, Pavir.5NG086700, Pavir.1KG401300, Pavir.7KG006500, Pavir.7KG206800, Pavir.8NG277000, Pavir.8NG076700, Pavir.J141600, Pavir.9KG289700, Pavir.6KG341900, Pavir.9NG564300, Pavir.9KG254000, Pavir.J396700, Pavir.6NG248200, Pavir.9NG331400, Pavir.4NG192200,
Pavir.9NG390200, Pavir.7NG417600, Pavir.5KG654200, Pavir.4NG319700, Pavir.5KG633800, Pavir.2KG507200, Pavir.J162000, Pavir.1NG068400, Pavir.1NG280800, Pavir.6KG296100, Pavir.3NG173000, Pavir.1KG253200, Pavir.3KG380000, Pavir.4KG002200, Pavir.J636100, Pavir.J706200, Pavir.6NG219100, Pavir.5KG112700, Pavir.9NG175200, Pavir.5KG003700, Pavir.7KG418900, Pavir.9NG390700, Pavir.J240600, Pavir.9KG104000, Pavir.1KG505600,
Pavir.2KG428800, Pavir.7NG030100, Pavir.4KG386300, Pavir.6KG248700, Pavir.5KG275700, Pavir.5KG190100, Pavir.9NG753500, Pavir.5KG382900, Pavir.3NG257900, Pavir.9NG546500, Pavir.2NG175500, Pavir.6KG079500, Pavir.5KG626600, Pavir.8NG216400, Pavir.6NG104500, Pavir.5KG604000, Pavir.2NG428500, Pavir.3KG277700, Pavir.9NG021000, Pavir.9NG200900, Pavir.6KG142900, Pavir.8NG248500, Pavir.1NG371900, Pavir.5KG485000, Pavir.9KG233800,
Pavir.2NG428000, Pavir.1KG349700, Pavir.J504500, Pavir.8KG362000, Pavir.2KG183200, Pavir.J177600, Pavir.5NG153600, Pavir.3KG073900, Pavir.J096000, Pavir.6NG295800, Pavir.2NG528300, Pavir.1KG540600, Pavir.2NG355000, Pavir.3KG437600, Pavir.6KG293700, Pavir.3NG109800, Pavir.5NG364700, Pavir.7KG238000, Pavir.7KG294800, Pavir.5KG772300, Pavir.1KG554200, Pavir.2KG134100, Pavir.7KG203800, Pavir.2KG249300, Pavir.3NG195600,
Pavir.3KG209300, Pavir.9NG694100, Pavir.8NG209100, Pavir.2KG454500, Pavir.4KG115100, Pavir.6KG354900, Pavir.9KG367100, Pavir.9NG330300, Pavir.1KG548800, Pavir.9NG081000, Pavir.5KG506200, Pavir.5NG481700, Pavir.2NG423000, Pavir.3NG059800, Pavir.2NG270600, Pavir.J039600, Pavir.9KG068900, Pavir.9KG417100, Pavir.5KG190300, Pavir.5KG069100, Pavir.1KG438600, Pavir.3KG113800, Pavir.7NG281200, Pavir.5NG328300, Pavir.6KG402700,
Pavir.2KG242200, Pavir.8KG055200, Pavir.3KG544600, Pavir.7NG080400, Pavir.3KG183200, Pavir.6NG310300, Pavir.7NG244700, Pavir.5NG364600, Pavir.7KG146700, Pavir.3KG393800, Pavir.1KG001600, Pavir.9NG319700, Pavir.6KG165000, Pavir.9NG165400, Pavir.J725500, Pavir.5KG628100, Pavir.7NG020700, Pavir.4KG175200, Pavir.5KG075100, Pavir.5KG709900, Pavir.J304600, Pavir.5NG244900, Pavir.2KG397100, Pavir.5NG183000, Pavir.1NG514300,
Pavir.5KG451300, Pavir.5KG491300, Pavir.2NG559900, Pavir.4NG042400, Pavir.3KG020400, Pavir.4KG011100, Pavir.7NG163600, Pavir.5KG223700, Pavir.5NG238100, Pavir.5NG193100, Pavir.9NG719500, Pavir.9NG728000, Pavir.J379900, Pavir.1KG317200, Pavir.8KG082500, Pavir.4KG053900, Pavir.8KG329900, Pavir.5NG168200, Pavir.1KG363000, Pavir.6KG247900, Pavir.3NG289200, Pavir.5KG074800, Pavir.1KG039100, Pavir.8KG049100, Pavir.8NG298000,
Pavir.1KG450200, Pavir.1NG379200, Pavir.8KG122500, Pavir.9KG591200, Pavir.4NG297200, Pavir.9NG587300, Pavir.9NG220400, Pavir.8NG092400, Pavir.6KG355000, Pavir.9NG036000, Pavir.2NG215500, Pavir.2KG404400, Pavir.5KG678500, Pavir.J501000, Pavir.9NG654500, Pavir.5KG104500, Pavir.J008300, Pavir.9NG166100, Pavir.4NG099500, Pavir.5NG566900, Pavir.7NG383700, Pavir.4NG325100, Pavir.2KG488300, Pavir.9NG342600, Pavir.9NG218100,
Pavir.7KG422600, Pavir.6KG353200, Pavir.7KG121500, Pavir.7NG144200, Pavir.7NG041600, Pavir.4KG150700, Pavir.3KG396100, Pavir.2KG463500, Pavir.2NG330500, Pavir.4NG143800, Pavir.J786000, Pavir.J332400, Pavir.J288400, Pavir.2KG379900, Pavir.9NG225900, Pavir.4KG182300, Pavir.4KG146700, Pavir.1NG329500, Pavir.8KG320900, Pavir.7NG220900, Pavir.5KG130600, Pavir.9NG653900, Pavir.J766100, Pavir.2NG036600, Pavir.7NG143800,
Pavir.9KG652200, Pavir.9NG070200, Pavir.J425200, Pavir.2NG490400, Pavir.9NG441500, Pavir.1KG314900, Pavir.9NG672200, Pavir.9KG390000, Pavir.J277900, Pavir.4NG274800, Pavir.2KG010800, Pavir.4KG231500, Pavir.5NG286400, Pavir.5KG152000, Pavir.8KG022200, Pavir.6KG359100, Pavir.1KG468000, Pavir.1NG221900, Pavir.5KG614400, Pavir.3KG029100, Pavir.5KG198000, Pavir.9KG589100, Pavir.8KG250400, Pavir.9KG360400, Pavir.2NG054900,
Pavir.8NG193700, Pavir.J152100, Pavir.9NG137500, Pavir.J679700, Pavir.1KG028300, Pavir.5KG500600, Pavir.5NG060800, Pavir.5NG437000, Pavir.9KG653200, Pavir.4KG165100, Pavir.2KG055500, Pavir.9NG116400, Pavir.7NG241400, Pavir.2NG215600, Pavir.4KG333800, Pavir.5NG409100, Pavir.5KG292900, Pavir.1NG200500, Pavir.9KG285400, Pavir.1KG493800, Pavir.2NG578700, Pavir.4KG221400, Pavir.5KG474100, Pavir.6KG257000, Pavir.1NG048000,
Pavir.4KG050000, Pavir.5KG206400, Pavir.J453400, Pavir.4NG057500, Pavir.3NG087600, Pavir.8NG259900, Pavir.J491100, Pavir.2NG537700, Pavir.1KG469200, Pavir.7KG122800, Pavir.1KG028000, Pavir.5NG503200, Pavir.4NG203700, Pavir.2KG561200, Pavir.3KG543900, Pavir.2NG573300, Pavir.8NG208500, Pavir.3NG076100, Pavir.9KG192000, Pavir.1NG428100, Pavir.J111200, Pavir.J099600, Pavir.2NG181500, Pavir.J699700, Pavir.9KG072900,
Pavir.8NG336200, Pavir.2KG200400, Pavir.6KG341200, Pavir.1NG031000, Pavir.3KG566400, Pavir.5KG109500, Pavir.1NG451900, Pavir.5NG086000, Pavir.2NG584400, Pavir.9NG002400, Pavir.3NG004200, Pavir.5KG652500, Pavir.5NG608200, Pavir.6NG246500, Pavir.3KG494300, Pavir.3NG307600, Pavir.7NG093300, Pavir.3NG179000, Pavir.4NG267400, Pavir.6KG149700, Pavir.4KG344500, Pavir.5KG393500, Pavir.4NG163400, Pavir.4KG053000, Pavir.5KG363200,
Pavir.5NG624500, Pavir.2KG227300, Pavir.9KG193400, Pavir.2NG360900, Pavir.J056800, Pavir.3KG244200, Pavir.9NG465700, Pavir.6KG127400, Pavir.3KG444000, Pavir.1KG154100, Pavir.4KG308100, Pavir.6KG092800, Pavir.6NG358800, Pavir.2NG179500, Pavir.9NG580100, Pavir.8NG099400, Pavir.2KG594600, Pavir.6NG284000, Pavir.7NG070600, Pavir.3KG409200, Pavir.J736300, Pavir.7KG284400, Pavir.8NG213600, Pavir.6NG334400, Pavir.3NG228200,
Pavir.3KG437500, Pavir.6NG026000, Pavir.4NG060000, Pavir.1NG285000, Pavir.2NG002000, Pavir.4NG279800, Pavir.4KG327300, Pavir.8KG307600, Pavir.5NG415100, Pavir.3KG394600, Pavir.6NG288600, Pavir.3KG290800, Pavir.5NG309500, Pavir.1NG460800, Pavir.9NG731100, Pavir.1NG248600, Pavir.5NG644200, Pavir.2NG118500, Pavir.5NG184600, Pavir.1NG357100, Pavir.2NG225100, Pavir.5KG416700, Pavir.8NG294500, Pavir.1NG245500, Pavir.9KG383600,
Pavir.7NG376600, Pavir.5NG321300, Pavir.5KG596500, Pavir.J033100, Pavir.1KG517300, Pavir.9KG231100, Pavir.9NG328300, Pavir.1NG370700, Pavir.5KG680400, Pavir.9NG767300, Pavir.9KG416700, Pavir.5KG596600, Pavir.3NG325800, Pavir.3KG088600, Pavir.9NG549400, Pavir.J630000, Pavir.9NG132300, Pavir.9NG193500, Pavir.9KG367200, Pavir.4KG173700, Pavir.7KG262800, Pavir.1NG293500, Pavir.3NG021900, Pavir.5KG011100, Pavir.5KG106800

Regulon: Pavir.9NG288100 targets
